# Phenylalanine, tyrosine and tryptophan biosynthesis - Serratia liquefaciens
KEGG pathway slq00400
Organism: Serratia liquefaciens (Prokaryotes > Bacteria > Enterobacteria > Serratia)
Projected from a reference pathway through KEGG orthologs, so not all of it need apply to this organism.
Only part of this genome's gene assignments is listed here.
Class: Metabolism > Amino acid metabolism

Shikimate pathway, phosphoenolpyruvate + erythrose-4P => chorismate (module M00022, complete in this genome):
(1) Phosphoenolpyruvate + D-Erythrose 4-phosphate => 2-Dehydro-3-deoxy-D-arabino-heptonate 7-phosphate. Phosphoenolpyruvate + D-Erythrose 4-phosphate + H2O <=> 2-Dehydro-3-deoxy-D-arabino-heptonate 7-phosphate + Orthophosphate (R01826, EC 2.5.1.54). Catalysed by 3-deoxy-7-phosphoheptulonate synthase: M495_03650, M495_05825, M495_10770.
(2) 2-Dehydro-3-deoxy-D-arabino-heptonate 7-phosphate => 3-Dehydroquinate. 2-Dehydro-3-deoxy-D-arabino-heptonate 7-phosphate <=> 3-Dehydroquinate + Orthophosphate (R03083, EC 4.2.3.4). Catalysed by 3-dehydroquinate synthase: aroB (M495_23210).
(3) 3-Dehydroquinate <=> 3-Dehydroshikimate. 3-Dehydroquinate <=> 3-Dehydroshikimate + H2O (R03084, EC 4.2.1.10). Catalysed by 3-dehydroquinate dehydratase II: M495_22240.
(4) 3-Dehydroshikimate <=> Shikimate. Shikimate + NADP+ <=> 3-Dehydroshikimate + NADPH + H+ (R02413, EC 1.1.1.25). Catalysed by shikimate dehydrogenase: M495_21230, M495_22755.
(5) Shikimate => Shikimate 3-phosphate. ATP + Shikimate <=> ADP + Shikimate 3-phosphate (R02412, EC 2.7.1.71). Catalysed by shikimate kinase: aroL (M495_04340), aroK (M495_23215).
(6) Shikimate 3-phosphate <=> 5-O-(1-Carboxyvinyl)-3-phosphoshikimate. Phosphoenolpyruvate + Shikimate 3-phosphate <=> Orthophosphate + 5-O-(1-Carboxyvinyl)-3-phosphoshikimate (R03460, EC 2.5.1.19). Catalysed by 3-phosphoshikimate 1-carboxyvinyltransferase: M495_08045.
(7) 5-O-(1-Carboxyvinyl)-3-phosphoshikimate => Chorismate. 5-O-(1-Carboxyvinyl)-3-phosphoshikimate <=> Chorismate + Orthophosphate (R01714, EC 4.2.3.5). Catalysed by chorismate synthase: M495_17310.

Tryptophan biosynthesis, chorismate => tryptophan (module M00023, complete in this genome):
(1) Chorismate => Anthranilate. Chorismate + Ammonia <=> Anthranilate + Pyruvate + H2O (R00985, EC 4.1.3.27). Catalysed by anthranilate synthase component I: M495_13355; anthranilate synthase component II: M495_13360. Alternatively: Chorismate + L-Glutamine <=> Anthranilate + Pyruvate + L-Glutamate (R00986, EC 4.1.3.27). Catalysed by anthranilate synthase component I: M495_13355; anthranilate synthase component II: M495_13360.
(2) Anthranilate <=> N-(5-Phospho-D-ribosyl)anthranilate. N-(5-Phospho-D-ribosyl)anthranilate + Diphosphate <=> Anthranilate + 5-Phospho-alpha-D-ribose 1-diphosphate (R01073, EC 2.4.2.18). Catalysed by anthranilate phosphoribosyltransferase: M495_13365.
(3) N-(5-Phospho-D-ribosyl)anthranilate <=> 1-(2-Carboxyphenylamino)-1-deoxy-D-ribulose 5-phosphate (R03509, EC 5.3.1.24). Catalysed by indole-3-glycerol phosphate synthase / phosphoribosylanthranilate isomerase: M495_13370.
(4) 1-(2-Carboxyphenylamino)-1-deoxy-D-ribulose 5-phosphate <=> Indoleglycerol phosphate. 1-(2-Carboxyphenylamino)-1-deoxy-D-ribulose 5-phosphate <=> Indoleglycerol phosphate + CO2 + H2O (R03508, EC 4.1.1.48). Catalysed by indole-3-glycerol phosphate synthase / phosphoribosylanthranilate isomerase: M495_13370.
(5) Indoleglycerol phosphate <=> L-Tryptophan. L-Serine + Indoleglycerol phosphate <=> L-Tryptophan + D-Glyceraldehyde 3-phosphate + H2O (R02722, EC 4.2.1.20). Catalysed by tryptophan synthase alpha chain: M495_13380; tryptophan synthase beta chain: M495_13375.

Phenylalanine biosynthesis, chorismate => phenylpyruvate => phenylalanine (module M00024, complete in this genome):
(1) Chorismate <=> Prephenate (R01715, EC 5.4.99.5). Catalysed by chorismate mutase: M495_10060; chorismate mutase / prephenate dehydratase: pheA (M495_03660); chorismate mutase / prephenate dehydrogenase: tyrA (M495_03655).
(2) Prephenate => Phenylpyruvate. Prephenate <=> Phenylpyruvate + H2O + CO2 (R01373, EC 4.2.1.51, 4.2.1.91). Catalysed by cyclohexadienyl dehydratase: M495_22390; chorismate mutase / prephenate dehydratase: pheA.
(3) Phenylpyruvate <=> L-Phenylalanine. L-Phenylalanine + 2-Oxoglutarate <=> Phenylpyruvate + L-Glutamate (R00694, EC 2.6.1.1, 2.6.1.57, 2.6.1.9). Catalysed by aspartate aminotransferase: M495_08165; histidinol-phosphate aminotransferase: M495_07615; aromatic-amino-acid transaminase: M495_15750, M495_22380.

Tyrosine biosynthesis, chorismate => HPP => tyrosine (module M00025, complete in this genome):
(1) Chorismate <=> Prephenate. Reaction R01715 (M495_10060, pheA, tyrA), as in step 1 of module M00024.
(2) Prephenate <=> 3-(4-Hydroxyphenyl)pyruvate. Prephenate + NAD+ <=> 3-(4-Hydroxyphenyl)pyruvate + CO2 + NADH + H+ (R01728, EC 1.3.1.12). Catalysed by chorismate mutase / prephenate dehydrogenase: tyrA.
(3) 3-(4-Hydroxyphenyl)pyruvate <=> L-Tyrosine. L-Tyrosine + 2-Oxoglutarate <=> 3-(4-Hydroxyphenyl)pyruvate + L-Glutamate (R00734, EC 2.6.1.1, 2.6.1.57, 2.6.1.9). Catalysed by aspartate aminotransferase: M495_08165; histidinol-phosphate aminotransferase: M495_07615; aromatic-amino-acid transaminase: M495_15750, M495_22380.

Further reactions:
  Prephenate => L-Arogenate. Oxaloacetate + L-Arogenate <=> L-Aspartate + Prephenate (R01731, EC 2.6.1.57). Catalysed by aromatic-amino-acid transaminase: M495_15750, M495_22380.
  L-Arogenate => L-Phenylalanine. L-Arogenate <=> L-Phenylalanine + H2O + CO2 (R00691, EC 4.2.1.51, 4.2.1.91). Catalysed by cyclohexadienyl dehydratase: M495_22390; chorismate mutase / prephenate dehydratase: pheA.
  Shikimate <=> 3-Dehydroshikimate. Shikimate + PQQ <=> 3-Dehydroshikimate + PQQH2 (R02415, EC 1.1.5.8). Catalysed by quinate dehydrogenase (quinone): M495_11955.
  Indoleglycerol phosphate <=> Indole. Indoleglycerol phosphate <=> Indole + D-Glyceraldehyde 3-phosphate (R02340, EC 4.2.1.20). Catalysed by tryptophan synthase alpha chain: M495_13380; tryptophan synthase beta chain: M495_13375.
  Indole => L-Tryptophan. L-Serine + Indole <=> L-Tryptophan + H2O (R00674, EC 4.2.1.20). Catalysed by tryptophan synthase alpha chain: M495_13380; tryptophan synthase beta chain: M495_13375.
  Quinate <=> 3-Dehydroquinate. Quinate + PQQ <=> PQQH2 + 3-Dehydroquinate (R01873, EC 1.1.5.8). Catalysed by quinate dehydrogenase (quinone): M495_11955.

Modules complete in this genome:
  Shikimate pathway, phosphoenolpyruvate + erythrose-4P => chorismate (M00022)
  Tryptophan biosynthesis, chorismate => tryptophan (M00023)
  Phenylalanine biosynthesis, chorismate => phenylpyruvate => phenylalanine (M00024)
  Tyrosine biosynthesis, chorismate => HPP => tyrosine (M00025)
